Target: Crabp2
Organism: Mus musculus (translated from human by orthology)
Evidence: text mining, prediction, high-throughput screens or automatic expansion of pathway diagrams; not curated as such by hand
Identifier: P22935
Protein name: Cellular retinoic acid-binding protein 2

Text-mined or predicted regulation:
1. Crem (cAMP-responsive element modulator) represses transcription of Crabp2 [ExTRI, GEREDB; PMID 20228061]
2. Esr1 (Estrogen receptor) induces transcription of Crabp2 [GEREDB; PMID 15870697]
3. Pgr (Progesterone receptor) induces transcription of Crabp2 [GEREDB; PMID 20702525]
4. Rarb (Retinoic acid receptor beta) induces transcription of Crabp2 [ExTRI, RegNetwork, TRED, DoRothEA confidence D; PMID 7628539]
5. Rarg (Retinoic acid receptor gamma) induces transcription of Crabp2 [ARACNe-GTEx, ExTRI, RegNetwork, TRED, DoRothEA confidence D; PMID 23264745]
6. Transcription factors without a cited paper, each regulates transcription of Crabp2: Ar [RegNetwork, TRED, DoRothEA confidence D]; Ctcf [HOCOMOCO, JASPAR, PAZAR, DoRothEA confidence C]; Ep300 [ENCODE-proximal]; Ets1, Fos, Foxp1, Gata3, Hnf4a, Znf263 [PAZAR, DoRothEA confidence D]